A KEGG organism pathway
Organism: Streptomyces peucetius subsp. caesius (Prokaryotes > Bacteria > Actinomycetota > Streptomyces)
Projected from a reference pathway through KEGG orthologs, so not all of it need apply to this organism.

## Genes
  CGZ69_12275: single-stranded DNA-binding protein [K03111]
  CGZ69_17800: single-stranded DNA-binding protein [K03111]
  CGZ69_24575: single-stranded DNA-binding protein [K03111]
  CGZ69_17965: DNA replication/repair protein RecF [K03629]
  CGZ69_11395: DNA repair protein RecO [K03584]
  CGZ69_19320: recombination protein RecR [K06187]
  recA (CGZ69_26860): recombinase RecA [K03553]
  CGZ69_08555: DNA polymerase I [K02335; EC 2.7.7.7]
  CGZ69_06065: Holliday junction branch migration protein RuvA [K03550]
  CGZ69_06060: Holliday junction branch migration DNA helicase RuvB [K03551; EC 5.6.2.4]
  CGZ69_06070: crossover junction endodeoxyribonuclease RuvC [K01159; EC 3.1.21.10]
  CGZ69_25930: ATP-dependent DNA helicase RecG [K03655; EC 5.6.2.4]
  CGZ69_12400: ATP-dependent RecD-like DNA helicase [K03581; EC 3.1.11.5]
  CGZ69_08875: DNA polymerase III subunit alpha [K02337; EC 2.7.7.7]
  CGZ69_17955: DNA polymerase III subunit beta [K02338; EC 2.7.7.7]
  CGZ69_33495: DNA polymerase III subunit beta [K02338; EC 2.7.7.7]
  CGZ69_17240: hypothetical protein [K02343; EC 2.7.7.7]
  holA (CGZ69_11590): DNA polymerase III subunit delta [K02340; EC 2.7.7.7]
  holB (CGZ69_19615): DNA polymerase III subunit delta' [K02341; EC 2.7.7.7]
  CGZ69_06140: DNA polymerase III subunit epsilon [K02342; EC 2.7.7.7]
  CGZ69_07835: DNA polymerase III subunit epsilon [K02342; EC 2.7.7.7]
  CGZ69_29285: DNA polymerase III subunit epsilon [K02342; EC 2.7.7.7]
  CGZ69_05835: primosome assembly protein PriA [K04066; EC 5.6.2.4]

Name of this pathway: Homologous recombination - Streptomyces peucetius subsp. caesius
KEGG pathway speu03440
Class: Genetic Information Processing > Replication and repair
